FMN biosynthesis in Sphaerulina musiva SO2202

Class: Cofactor biosynthesis. Proteins placed by automatic annotation (unreviewed entries).

Sub-pathway: FMN from riboflavin (ATP route)
Step 1 of 1: riboflavin kinase (EC 2.7.1.26). Genes: SEPMUDRAFT_35314 (N1QHL8)
  riboflavin + ATP = FMN + ADP + H(+) [RHEA:14357]
